S-adenosyl-L-methionine biosynthesis in Paraburkholderia graminis C4D1M

Class: Amino-acid biosynthesis. Proteins placed by automatic annotation (unreviewed entries).

Sub-pathway: S-adenosyl-L-methionine from L-methionine
Step 1 of 1: methionine adenosyltransferase (EC 2.5.1.6). Genes: metK (BgramDRAFT_3939, B1G3K2)
  L-methionine + ATP + H2O = S-adenosyl-L-methionine + phosphate + diphosphate [RHEA:21080]
